EMBL GEMs Idiomarina woesei DSM 27808: Fatty acid activation
Organism: Idiomarina woesei DSM 27808
3 reactions and 1 gene.
The model file names no subsystems; reactions are grouped by the subsystem or pathway that their identifiers have in BiGG, VMH, KEGG or MetaCyc, so a group may be only a fragment of its pathway.

1. Fatty acid  CoA ligase  hexadecanoate, EC 6.2.1.3
   ATP + CoA + Hexadecanoate (n-C16:0) => AMP + Palmitoyl-CoA (n-C16:0CoA) + Diphosphate  (cytosol)
   Genes: WP_055437803.1

2. Fatty acid  CoA ligase  hexadecenoate
   ATP + CoA + Hexadecenoate (n-C16:1) => AMP + Hexadecenoyl-CoA (n-C16:1CoA) + Diphosphate  (cytosol)
   Genes: WP_055437803.1

3. Fatty acid  CoA ligase  octadecenoate
   ATP + CoA + Octadecenoate (n-C18:1) => AMP + Octadecenoyl-CoA (n-C18:1CoA) + Diphosphate  (cytosol)
   Genes: WP_055437803.1